Menaquinone biosynthesis in Levilactobacillus brevis LMT1-73

Genome GCF_003813165.1 (Bacilli); 6 of 12 orthologous groups present.

- MenH, 2-succinyl-6-hydroxy-2,4-cyclohexadiene-1-carboxylate synthase (COG0596; EC 4.2.99.20): EGU21_RS01775 (WP_021742104.1, 299 aa), EGU21_RS01965 (WP_039106404.1, 280 aa), EGU21_RS04395 (WP_021742158.1, 260 aa), EGU21_RS05230 (WP_039104950.1, 279 aa), EGU21_RS11525 (WP_039105935.1, 303 aa)
- MenE/FadK, O-succinylbenzoic acid-CoA ligase (COG0318; EC 6.2.1.26): EGU21_RS02680 (WP_039105781.1, 477 aa)
- MenB, 1,4-dihydroxy-2-naphthoyl-CoA synthase (COG0447; EC 4.1.3.36): EGU21_RS02675 (WP_021742476.1, 273 aa)
- MenA, 1,4-dihydroxy-2-naphthoate polyprenyltransferase (COG1575; EC 2.5.1.74): EGU21_RS02120 (WP_039106454.1, 304 aa), EGU21_RS10705 (WP_021742723.1, 302 aa)
- Add, 6-amino-6-deoxyfutalosine deaminase (COG1816; EC 3.5.4.40): EGU21_RS03785 (WP_123830907.1, 347 aa)
- MtnN, Futalosine hydrolase (COG0775; EC 3.2.2.26): EGU21_RS09730 (WP_069360218.1, 230 aa)
Not found in this genome: MenF (COG1169), MenD (COG1165), MenC (COG1441), FadM (COG0824), MqnA (COG1427), MqnD (COG2107)
